AGORA2 Blautia luti ERR1022471: Pyruvate metabolism
Organism: Blautia luti ERR1022471
20 reactions and 23 genes.

1. aldehyde dehydrogenase (aminoacetaldehyde, nad[c]) (AACGLYDH), EC 1.2.1.3
   Aminoacetaldehyde + H2O + NAD+ ⇌ Glycine + 2 H+ + NADH  (cytosol)
   Genes: ERR1022471.contigs.RAST.CDS.4195

2. acetaldehyde dehydrogenase (acetylating) (ACALD), EC 1.2.1.10
   Acetaldehyde + CoA + NAD+ ⇌ Acetyl-CoA + H+ + NADH  (cytosol)
   Genes: ERR1022471.contigs.RAST.CDS.2488

3. Acetyl-CoA:carbon-dioxide ligase (ADP-forming) (ACCOACL), EC 6.4.1.2
   Acetyl-CoA + Carboxybiotin-carboxyl-carrier protein → Holocarboxylase (biotin covalent bound to Lys residue of apoC) + Malonyl-CoA  (cytosol)
   Genes: ERR1022471.contigs.RAST.CDS.2093 and (ERR1022471.contigs.RAST.CDS.2093 or ERR1022471.contigs.RAST.CDS.1975)

4. Pyruvate-flavodoxin oxidoreductase (EC 1.2.7.-) (POR4), EC 1.2.7.1
   Acetyl-CoA + CO2 + Reduced ferredoxin ⇌ CoA + Oxidized ferredoxin + H+ + Pyruvate  (cytosol)
   Genes: ERR1022471.contigs.RAST.CDS.4152

5. D-Lactate Dehydrogenase (LDH_D), EC 1.1.1.28
   D-lactate + NAD+ ⇌ H+ + NADH + Pyruvate  (cytosol)
   Genes: ERR1022471.contigs.RAST.CDS.1472

6. pyruvate formate lyase (PFL), EC 2.3.1.54
   CoA + Pyruvate → Acetyl-CoA + Formate  (cytosol)
   Genes: (ERR1022471.contigs.RAST.CDS.264 or ERR1022471.contigs.RAST.CDS.1546) or (ERR1022471.contigs.RAST.CDS.265 or ERR1022471.contigs.RAST.CDS.1547)

7. phosphotransacetylase (PTAr), EC 2.3.1.8
   Acetyl-CoA + phosphate ⇌ Acetyl phosphate + CoA  (cytosol)
   Genes: ERR1022471.contigs.RAST.CDS.2704

8. acetate kinase (ACKr), EC 2.7.2.1
   Acetate + ATP ⇌ Acetyl phosphate + ADP  (cytosol)
   Genes: ERR1022471.contigs.RAST.CDS.2703

9. acylphosphatase (2) (ACYP_2), EC 3.6.1.7
   Acetyl phosphate + H2O → Acetate + H+ + phosphate  (cytosol)
   Genes: ERR1022471.contigs.RAST.CDS.1715

10. alcohol dehydrogenase (glycerol) (ALCD19), EC 1.1.1.1
   D-Glyceraldehyde + H+ + NADH ⇌ Glycerol + NAD+  (cytosol)
   Genes: ERR1022471.contigs.RAST.CDS.2488 or ERR1022471.contigs.RAST.CDS.4194 or ERR1022471.contigs.RAST.CDS.1018 or ERR1022471.contigs.RAST.CDS.3343

11. alcohol dehydrogenase (butanol) (ALCD4), EC 1.1.1.-
   butanol + NAD+ ⇌ Butanal + H+ + NADH  (cytosol)
   Genes: unknown gene and ERR1022471.contigs.RAST.CDS.1813

12. L-Lactate dehydrogenase, irreversible (L_LACD)
   2 Ferricytochrome c + L-lactate → 2 Ferrocytochrome C + 2 H+ + Pyruvate  (cytosol)
   Genes: ERR1022471.contigs.RAST.CDS.1447

13. L-Lactate dehydrogenase (ubiquinone) (L_LACD2), EC 1.1.2.3
   L-lactate + Ubiquinone-8 → Pyruvate + Ubiquinol-8  (cytosol)
   Genes: ERR1022471.contigs.RAST.CDS.1447

14. L-Lactate dehydrogenase (menaquinone) (L_LACD3), EC 1.1.2.3
   L-lactate + Menaquinone 8 → Menaquinol 8 + Pyruvate  (cytosol)
   Genes: ERR1022471.contigs.RAST.CDS.1447

15. Malic Enzyme (NADP) (ME2), EC 1.1.1.40
   L-malate + NADP+ → CO2 + NADPH + Pyruvate  (cytosol)
   Genes: ERR1022471.contigs.RAST.CDS.346

16. Methylglyoxal Synthase (MGSA), EC 4.2.3.3
   Dihydroxyacetone phosphate → methylglyoxal + phosphate  (cytosol)
   Genes: ERR1022471.contigs.RAST.CDS.1404

17. Lactoylglutathione Lyase (LGTHL), EC 4.4.1.5
   Reduced glutathione + methylglyoxal → (R)-S-lactoylglutathionate(1-)  (cytosol)
   Genes: ERR1022471.contigs.RAST.CDS.2906

18. Hydroxyacylglutathione Hydrolase (GLYOX), EC 3.1.2.6
   H2O + (R)-S-lactoylglutathionate(1-) → Reduced glutathione + H+ + D-lactate  (cytosol)
   Genes: ERR1022471.contigs.RAST.CDS.517 or ERR1022471.contigs.RAST.CDS.1519

19. D-Lactate dehydrogenase irreversible (D_LACD), EC 1.1.2.4, 1.1.2.5
   2 Ferricytochrome c + D-lactate → 2 Ferrocytochrome C + 2 H+ + Pyruvate  (cytosol)
   Genes: ERR1022471.contigs.RAST.CDS.1472

20. D-lactate dehydrogenase (LDH_D2), EC 1.1.2.4
   D-lactate + Ubiquinone-8 → Pyruvate + Ubiquinol-8  (cytosol)
   Genes: ERR1022471.contigs.RAST.CDS.1472

Genes: ERR1022471.contigs.RAST.CDS.4195, ERR1022471.contigs.RAST.CDS.2488, ERR1022471.contigs.RAST.CDS.2093, ERR1022471.contigs.RAST.CDS.1975, ERR1022471.contigs.RAST.CDS.2703, ERR1022471.contigs.RAST.CDS.1715, ERR1022471.contigs.RAST.CDS.4194, ERR1022471.contigs.RAST.CDS.1018, ERR1022471.contigs.RAST.CDS.3343, ERR1022471.contigs.RAST.CDS.1813, ERR1022471.contigs.RAST.CDS.1472, ERR1022471.contigs.RAST.CDS.517, ERR1022471.contigs.RAST.CDS.1519, ERR1022471.contigs.RAST.CDS.2906, ERR1022471.contigs.RAST.CDS.1447, ERR1022471.contigs.RAST.CDS.346, ERR1022471.contigs.RAST.CDS.1404, ERR1022471.contigs.RAST.CDS.264, ERR1022471.contigs.RAST.CDS.1546, ERR1022471.contigs.RAST.CDS.265, ERR1022471.contigs.RAST.CDS.1547, ERR1022471.contigs.RAST.CDS.4152, ERR1022471.contigs.RAST.CDS.2704